# Lipoic acid metabolism - Nibricoccus aquaticus HZ-65
KEGG pathway vbh00785
Organism: Nibricoccus aquaticus HZ-65 (Prokaryotes > Bacteria > Verrucomicrobiota > Nibricoccus)
Projected from a reference pathway through KEGG orthologs, so not all of it need apply to this organism.
Class: Metabolism > Metabolism of cofactors and vitamins

[Pyruvate oxidation, pyruvate => acetyl-CoA (module M00307, complete in this genome)]
(1) Pyruvate + Thiamin diphosphate => 2-(alpha-Hydroxyethyl)thiamine diphosphate. Pyruvate + Thiamin diphosphate <=> 2-(alpha-Hydroxyethyl)thiamine diphosphate + CO2 (R00014, EC 1.2.4.1). Catalysed by pyruvate dehydrogenase E1 component subunit alpha: pdhA (CMV30_00075); pyruvate dehydrogenase E1 component subunit beta: CMV30_00080.
(2) 2-(alpha-Hydroxyethyl)thiamine diphosphate + Enzyme N6-(lipoyl)lysine <=> [Dihydrolipoyllysine-residue acetyltransferase] S-acetyldihydrolipoyllysine + Thiamin diphosphate (R03270, EC 1.2.4.1). Catalysed by pyruvate dehydrogenase E1 component subunit alpha: pdhA; pyruvate dehydrogenase E1 component subunit beta: CMV30_00080.
(3) [Dihydrolipoyllysine-residue acetyltransferase] S-acetyldihydrolipoyllysine => Acetyl-CoA + Enzyme N6-(dihydrolipoyl)lysine. Acetyl-CoA + Enzyme N6-(dihydrolipoyl)lysine <=> CoA + [Dihydrolipoyllysine-residue acetyltransferase] S-acetyldihydrolipoyllysine (R02569, EC 2.3.1.12). Catalysed by pyruvate dehydrogenase E2 component (dihydrolipoyllysine-residue acetyltransferase): CMV30_00085.
Alternative to steps 1-3: Pyruvate => Acetyl-CoA. Pyruvate + CoA + NAD+ <=> Acetyl-CoA + CO2 + NADH + H+ (R00209, EC 1.2.1.104). Catalysed by pyruvate dehydrogenase E1 component subunit alpha: pdhA; pyruvate dehydrogenase E1 component subunit beta: CMV30_00080; dihydrolipoyl dehydrogenase: lpdA (CMV30_01960), lpdA (CMV30_17065); pyruvate dehydrogenase E2 component (dihydrolipoyllysine-residue acetyltransferase): CMV30_00085. Alternatively: 2 Reduced ferredoxin + Acetyl-CoA + CO2 + 2 H+ <=> 2 Oxidized ferredoxin + Pyruvate + CoA (R01196, EC 1.2.7.1). Catalysed by pyruvate-ferredoxin/flavodoxin oxidoreductase: nifJ (CMV30_18240). Alternatively: Pyruvate + CoA + Oxidized flavodoxin <=> Acetyl-CoA + CO2 + Reduced flavodoxin (R10866, EC 1.2.8.1). Catalysed by pyruvate-ferredoxin/flavodoxin oxidoreductase: nifJ.
(4) Enzyme N6-(dihydrolipoyl)lysine <=> Enzyme N6-(lipoyl)lysine. Enzyme N6-(dihydrolipoyl)lysine + NAD+ <=> Enzyme N6-(lipoyl)lysine + NADH + H+ (R07618, EC 1.8.1.4). Catalysed by dihydrolipoyl dehydrogenase: lpdA.

[Lipoic acid biosynthesis, plants and bacteria, octanoyl-ACP => dihydrolipoyl-E2/H (module M00881, complete in this genome)]
(1) Octanoyl-[acp] => [Lipoyl-carrier protein E2]-N6-octanoyl-L-lysine. Octanoyl-[acp] + Lipoyl-carrier protein E2 <=> [Lipoyl-carrier protein E2]-N6-octanoyl-L-lysine + Acyl-carrier protein (R12427, EC 2.3.1.181). Catalysed by lipoyl(octanoyl) transferase: CMV30_15340.
(2) [Lipoyl-carrier protein E2]-N6-octanoyl-L-lysine => Enzyme N6-(dihydrolipoyl)lysine. [Lipoyl-carrier protein E2]-N6-octanoyl-L-lysine + [Fe-S] cluster scaffold protein carrying a [4Fe-4S]2+ cluster + 2 S-Adenosyl-L-methionine + 2 Reduced [2Fe-2S] ferredoxin + 8 H+ <=> Enzyme N6-(dihydrolipoyl)lysine + [Fe-S] cluster scaffold protein + 2 Hydrogen sulfide + 4 Fe2+ + 2 L-Methionine + 2 5'-Deoxyadenosine + 2 Oxidized [2Fe-2S] ferredoxin (R12423, EC 2.8.1.8). Catalysed by lipoyl synthase: lipA (CMV30_15330).
(3) From the substrate of step 1: Octanoyl-[acp] => [Glycine cleavage system H]-N6-octanoyl-L-lysine. Octanoyl-[acp] + Glycine cleavage system H <=> [Glycine cleavage system H]-N6-octanoyl-L-lysine + Acyl-carrier protein (R12428, EC 2.3.1.181). Catalysed by lipoyl(octanoyl) transferase: CMV30_15340; lipoyl(octanoyl) transferase: CMV30_08795.
(4) [Glycine cleavage system H]-N6-octanoyl-L-lysine => Dihydrolipoylprotein. [Glycine cleavage system H]-N6-octanoyl-L-lysine + [Fe-S] cluster scaffold protein carrying a [4Fe-4S]2+ cluster + 2 S-Adenosyl-L-methionine + 2 Reduced [2Fe-2S] ferredoxin + 8 H+ <=> Dihydrolipoylprotein + [Fe-S] cluster scaffold protein + 2 Hydrogen sulfide + 4 Fe2+ + 2 L-Methionine + 2 5'-Deoxyadenosine + 2 Oxidized [2Fe-2S] ferredoxin (R12424, EC 2.8.1.8). Catalysed by lipoyl synthase: lipA.

[Glycine cleavage system (module M00621, complete in this genome)]
(1) Glycine + Lipoylprotein <=> [Protein]-S8-aminomethyldihydrolipoyllysine + CO2 (R03425, EC 1.4.4.2). Catalysed by glycine cleavage system P protein (glycine dehydrogenase): gcvP (CMV30_10875).
(2) [Protein]-S8-aminomethyldihydrolipoyllysine + Tetrahydrofolate <=> Dihydrolipoylprotein + 5,10-Methylenetetrahydrofolate + Ammonia (R04125, EC 2.1.2.10). Catalysed by glycine cleavage system T protein (aminomethyltransferase): gcvT (CMV30_17695).
(3) Dihydrolipoylprotein <=> Lipoylprotein. Dihydrolipoylprotein + NAD+ <=> Lipoylprotein + NADH + H+ (R03815, EC 1.8.1.4). Catalysed by dihydrolipoyl dehydrogenase: lpdA.
(4) From the substrate of step 2: Glycine + Tetrahydrofolate => Ammonia + 5,10-Methylenetetrahydrofolate. Glycine + Tetrahydrofolate + NAD+ <=> 5,10-Methylenetetrahydrofolate + Ammonia + CO2 + NADH + H+ (R01221, EC 1.4.1.27). Catalysed by glycine cleavage system P protein (glycine dehydrogenase): gcvP; dihydrolipoyl dehydrogenase: lpdA; glycine cleavage system T protein (aminomethyltransferase): gcvT; glycine cleavage system H protein: gcvH (CMV30_17700).

[Further reactions]
2-Oxoglutarate + Thiamin diphosphate => 3-Carboxy-1-hydroxypropyl-ThPP. 2-Oxoglutarate + Thiamin diphosphate <=> 3-Carboxy-1-hydroxypropyl-ThPP + CO2 (R00621, EC 1.2.4.2). Catalysed by 2-oxoglutarate dehydrogenase E1 component: CMV30_01950.
3-Carboxy-1-hydroxypropyl-ThPP + Enzyme N6-(lipoyl)lysine <=> [Dihydrolipoyllysine-residue succinyltransferase] S-succinyldihydrolipoyllysine + Thiamin diphosphate (R03316, EC 1.2.4.2). Catalysed by 2-oxoglutarate dehydrogenase E1 component: CMV30_01950.
Links Thiamin diphosphate + 3-Methyl-2-oxobutanoic acid and 2-Methyl-1-hydroxypropyl-ThPP. 3-Methyl-2-oxobutanoic acid + Thiamin diphosphate <=> 2-Methyl-1-hydroxypropyl-ThPP + CO2 (R07599, EC 1.2.4.4). Catalysed by 2-oxoisovalerate dehydrogenase E1 component: CMV30_01555.
Links 2-Methyl-1-hydroxypropyl-ThPP + Enzyme N6-(lipoyl)lysine and Thiamin diphosphate + [Dihydrolipoyllysine-residue (2-methylpropanoyl)transferase] S-(2-methylpropanoyl)dihydrolipoyllysine. 2-Methyl-1-hydroxypropyl-ThPP + Enzyme N6-(lipoyl)lysine <=> [Dihydrolipoyllysine-residue (2-methylpropanoyl)transferase] S-(2-methylpropanoyl)dihydrolipoyllysine + Thiamin diphosphate (R07600, EC 1.2.4.4). Catalysed by 2-oxoisovalerate dehydrogenase E1 component: CMV30_01555.
Links Thiamin diphosphate + 4-Methyl-2-oxopentanoate and 3-Methyl-1-hydroxybutyl-ThPP. 4-Methyl-2-oxopentanoate + Thiamin diphosphate <=> 3-Methyl-1-hydroxybutyl-ThPP + CO2 (R07601, EC 1.2.4.4). Catalysed by 2-oxoisovalerate dehydrogenase E1 component: CMV30_01555.
Links 3-Methyl-1-hydroxybutyl-ThPP + Enzyme N6-(lipoyl)lysine and Thiamin diphosphate + [Dihydrolipoyllysine-residue (2-methylpropanoyl)transferase] S-(3-methylbutanoyl)dihydrolipoyllysine. 3-Methyl-1-hydroxybutyl-ThPP + Enzyme N6-(lipoyl)lysine <=> [Dihydrolipoyllysine-residue (2-methylpropanoyl)transferase] S-(3-methylbutanoyl)dihydrolipoyllysine + Thiamin diphosphate (R07602, EC 1.2.4.4). Catalysed by 2-oxoisovalerate dehydrogenase E1 component: CMV30_01555.
Links Thiamin diphosphate + (S)-3-Methyl-2-oxopentanoic acid and 2-Methyl-1-hydroxybutyl-ThPP. (S)-3-Methyl-2-oxopentanoic acid + Thiamin diphosphate <=> 2-Methyl-1-hydroxybutyl-ThPP + CO2 (R07603, EC 1.2.4.4). Catalysed by 2-oxoisovalerate dehydrogenase E1 component: CMV30_01555.
Links 2-Methyl-1-hydroxybutyl-ThPP + Enzyme N6-(lipoyl)lysine and Thiamin diphosphate + [Dihydrolipoyllysine-residue (2-methylpropanoyl)transferase] S-(2-methylbutanoyl)dihydrolipoyllysine. 2-Methyl-1-hydroxybutyl-ThPP + Enzyme N6-(lipoyl)lysine <=> [Dihydrolipoyllysine-residue (2-methylpropanoyl)transferase] S-(2-methylbutanoyl)dihydrolipoyllysine + Thiamin diphosphate (R07604, EC 1.2.4.4). Catalysed by 2-oxoisovalerate dehydrogenase E1 component: CMV30_01555.
[Dihydrolipoyllysine-residue succinyltransferase] S-glutaryldihydrolipoyllysine => Enzyme N6-(dihydrolipoyl)lysine + Glutaryl-CoA. Glutaryl-CoA + Enzyme N6-(dihydrolipoyl)lysine <=> CoA + [Dihydrolipoyllysine-residue succinyltransferase] S-glutaryldihydrolipoyllysine (R02571, EC 2.3.1.61). Catalysed by 2-oxoglutarate dehydrogenase E2 component (dihydrolipoamide succinyltransferase): CMV30_01955.
[Dihydrolipoyllysine-residue succinyltransferase] S-succinyldihydrolipoyllysine => Succinyl-CoA + Enzyme N6-(dihydrolipoyl)lysine. Succinyl-CoA + Enzyme N6-(dihydrolipoyl)lysine <=> CoA + [Dihydrolipoyllysine-residue succinyltransferase] S-succinyldihydrolipoyllysine (R02570, EC 2.3.1.61). Catalysed by 2-oxoglutarate dehydrogenase E2 component (dihydrolipoamide succinyltransferase): CMV30_01955.

[Modules complete in this genome]
Glycine cleavage system (M00621)
Pyruvate oxidation, pyruvate => acetyl-CoA (M00307)
Lipoic acid biosynthesis, plants and bacteria, octanoyl-ACP => dihydrolipoyl-E2/H (M00881)
